MapMan bin: Multi-process regulation > Programmed Cell Death (PCD) system > PCD regulatory factor (ILP)
Species: Oryza sativa ssp. indica
Database: MapMan bin assignment (PLAZA 5.0)
Identifier: 27.2.10
Parent bin: Multi-process regulation > Programmed Cell Death (PCD) system

Genes assigned to this bin (2):
- OsR498G0101498300.01
- OsR498G0713521200.01
